Path2Models BMID000000141880: Novobiocin biosynthesis
Organism: Mycobacterium ulcerans (strain Agy99)
2 reactions and 5 genes.
The model assigns no subsystems; reactions are grouped by the KEGG pathway of their KEGG reaction, so a group may be only a fragment of its pathway. Arrows are two-way because the pipeline did not curate directions.

1. L-tyrosine:2-oxoglutarate aminotransferase (MNXR32524_i), EC 2.6.1.1, 2.6.1.5, 2.6.1.57, 2.6.1.9
   2-oxoglutarate + L-tyrosine zwitterion ⇌ 3-(4-hydroxyphenyl)pyruvate + L-glutamate  (intracellular)
   Genes: MUL_1321 or MUL_1573 or MUL_4407

2. Prephenate:NAD+ oxidoreductase(decarboxylating) (MNXR4402_i), EC 1.3.1.12, 1.3.1.43, 1.3.1.52
   prephenate + NAD(+) ⇌ NADH(2-) + CO(2) + 3-(4-hydroxyphenyl)pyruvate  (intracellular)
   Genes: MUL_4372 or MetaCyc_GCUY_4479_MONOMER